EMBL GEMs Paracoccus homiensis DSM 17862: Murein Biosynthesis
Organism: Paracoccus homiensis DSM 17862
11 reactions and 8 genes.
The model file names no subsystems; reactions are grouped by the subsystem or pathway that their identifiers have in BiGG, VMH, KEGG or MetaCyc, so a group may be only a fragment of its pathway.

reaction | equation | compartment | EC | gene rule | PMID
Murein D,D-carboxypeptidase (murein5p3p) (periplasm) | H2O + Two linked disacharide pentapeptide and tripeptide murein units (uncrosslinked, middle of chain) → D-Alanine + Two linked disacharide tetrapeptide and tripeptide murein units (uncrosslinked, middle of chain) | periplasm | 3.4.16.4 | WP_090733012.1 or WP_090733547.1 or WP_090734733.1 | -
Murein polymerizing transglycosylase | 2 Undecaprenyl-diphospho-N-acetylmuramoyl-(N-acetylglucosamine)-L-ala-D-glu-meso-2,6-diaminopimeloyl-D-ala-D-ala [cytosol] → 2 H+ [cytosol] + 2 Undecaprenyl diphosphate [cytosol] + Two linked disacharide pentapeptide murein units (uncrosslinked, middle of chain) [periplasm] | several | - | WP_090733195.1 or WP_090734271.1 or WP_090735417.1 | -
Murein crosslinking transpeptidase 1A:(A2pm->D-ala) (periplasm) | Two linked disacharide pentapeptide murein units (uncrosslinked, middle of chain) → D-Alanine + Two disacharide linked murein units, pentapeptide crosslinked tetrapeptide (A2pm->D-ala) (middle of chain) | periplasm | - | WP_090731724.1 | -
Murein D,D-carboxypeptidase (murein5px4p) (periplasm) | H2O + Two disacharide linked murein units, pentapeptide crosslinked tetrapeptide (A2pm->D-ala) (middle of chain) → D-Alanine + Two disacharide linked murein units, tetrapeptide corsslinked tetrapeptide (A2pm->D-ala) (middle of chain) | periplasm | 3.4.16.4 | WP_090733012.1 or WP_090733547.1 or WP_090734733.1 | -
Murein crosslinking transpeptidase 1B:(A2pm->A2pm) (periplasm) | Two linked disacharide pentapeptide murein units (uncrosslinked, middle of chain) → D-Alanyl-D-alanine + Two disacharide linked murein units, pentapeptide corsslinked tripeptide (A2pm->A2pm) (middle of chain) | periplasm | - | WP_090731724.1 | -
Murein L,D-carboxypeptidase (murein5px3p) (periplasm) | H2O + Two disacharide linked murein units, pentapeptide corsslinked tripeptide (A2pm->A2pm) (middle of chain) → D-Alanyl-D-alanine + Two disacharide linked murein units, tripeptide crosslinked tripeptide (A2pm->A2pm) (middle of chain) | periplasm | 3.4.17.13 | - | -
Murein D,D-carboxypeptidase (murein5p5p) (periplasm) | H2O + Two linked disacharide pentapeptide murein units (uncrosslinked, middle of chain) → D-Alanine + Two linked disacharide pentapeptide and tetrapeptide murein units (uncrosslinked, middle of chain) | periplasm | 3.4.16.4 | WP_090733012.1 or WP_090733547.1 or WP_090734733.1 | -
Murein D,D-carboxypeptidase (murein5p4p) (periplasm) | H2O + Two linked disacharide pentapeptide and tetrapeptide murein units (uncrosslinked, middle of chain) → D-Alanine + Two linked disacharide tetrapeptide murein units (uncrosslinked, middle of chain) | periplasm | 3.4.16.4 | WP_090733012.1 or WP_090733547.1 or WP_090734733.1 | -
Murein polymerizing transglycosylase 2 (three linked units) | Undecaprenyl-diphospho-N-acetylmuramoyl-(N-acetylglucosamine)-L-ala-D-glu-meso-2,6-diaminopimeloyl-D-ala-D-ala [cytosol] + Two linked disacharide pentapeptide murein units (uncrosslinked, middle of chain) [periplasm] → H+ [cytosol] + Undecaprenyl diphosphate [cytosol] + Three linked disacharide pentapeptide murein units (uncrosslinked, middle of chain) [periplasm] | several | - | WP_090732482.1 | -
Murein crosslinking transpeptidase 1A:(A2pm->D-ala) (periplasm) | Three linked disacharide pentapeptide murein units (uncrosslinked, middle of chain) → 2 D-Alanine + Three disacharide linked murein units (pentapeptide crosslinked tetrapeptide (A2pm->D-ala) tetrapeptide corsslinked tetrapeptide (A2pm->D-ala)) (middle of chain) | periplasm | - | WP_090731724.1 | -
Murein D,D-carboxypeptidase (murein5px4px4p) (periplasm) | H2O + Three disacharide linked murein units (pentapeptide crosslinked tetrapeptide (A2pm->D-ala) tetrapeptide corsslinked tetrapeptide (A2pm->D-ala)) (middle of chain) → D-Alanine + Three disacharide linked murein units (tetrapeptide crosslinked tetrapeptide (A2pm->D-ala) & tetrapeptide corsslinked tetrapeptide (A2pm->D-ala)) (middle of chain) | periplasm | 3.4.16.4 | WP_090733012.1 or WP_090733547.1 or WP_090734733.1 | -

Genes: WP_090731724.1, WP_090733012.1, WP_090733547.1, WP_090734733.1, WP_090733195.1, WP_090734271.1, WP_090735417.1, WP_090732482.1